# Phenylalanine, tyrosine and tryptophan biosynthesis - Diaphorobacter nitroreducens
KEGG pathway dpy00400
Organism: Diaphorobacter nitroreducens (Prokaryotes > Bacteria > Betaproteobacteria > Diaphorobacter)
Genes are placed on KEGG's reference pathway by orthology. The organism may not use every step.
Class: Metabolism > Amino acid metabolism

Shikimate pathway, phosphoenolpyruvate + erythrose-4P => chorismate (module M00022, complete in this genome):
(1) Phosphoenolpyruvate + D-Erythrose 4-phosphate => 2-Dehydro-3-deoxy-D-arabino-heptonate 7-phosphate. Phosphoenolpyruvate + D-Erythrose 4-phosphate + H2O <=> 2-Dehydro-3-deoxy-D-arabino-heptonate 7-phosphate + Orthophosphate (R01826, EC 2.5.1.54). Catalysed by 3-deoxy-7-phosphoheptulonate synthase: BA022_17650, BA022_14800.
(2) 2-Dehydro-3-deoxy-D-arabino-heptonate 7-phosphate => 3-Dehydroquinate. 2-Dehydro-3-deoxy-D-arabino-heptonate 7-phosphate <=> 3-Dehydroquinate + Orthophosphate (R03083, EC 4.2.3.4). Catalysed by 3-dehydroquinate synthase: BA022_11210.
(3) 3-Dehydroquinate <=> 3-Dehydroshikimate. 3-Dehydroquinate <=> 3-Dehydroshikimate + H2O (R03084, EC 4.2.1.10). Catalysed by 3-dehydroquinate dehydratase II: BA022_02700.
(4) 3-Dehydroshikimate <=> Shikimate. Shikimate + NADP+ <=> 3-Dehydroshikimate + NADPH + H+ (R02413, EC 1.1.1.25). Catalysed by shikimate dehydrogenase: BA022_17590.
(5) Shikimate => Shikimate 3-phosphate. ATP + Shikimate <=> ADP + Shikimate 3-phosphate (R02412, EC 2.7.1.71). Catalysed by shikimate kinase: BA022_14095.
(6) Shikimate 3-phosphate <=> 5-O-(1-Carboxyvinyl)-3-phosphoshikimate. Phosphoenolpyruvate + Shikimate 3-phosphate <=> Orthophosphate + 5-O-(1-Carboxyvinyl)-3-phosphoshikimate (R03460, EC 2.5.1.19). Catalysed by 3-phosphoshikimate 1-carboxyvinyltransferase: BA022_07030.
(7) 5-O-(1-Carboxyvinyl)-3-phosphoshikimate => Chorismate. 5-O-(1-Carboxyvinyl)-3-phosphoshikimate <=> Chorismate + Orthophosphate (R01714, EC 4.2.3.5). Catalysed by chorismate synthase: BA022_02990.

Tryptophan biosynthesis, chorismate => tryptophan (module M00023, complete in this genome):
(1) Chorismate => Anthranilate. Chorismate + Ammonia <=> Anthranilate + Pyruvate + H2O (R00985, EC 4.1.3.27). Catalysed by anthranilate synthase component I: BA022_13120; anthranilate synthase component II: BA022_13110. Alternatively: Chorismate + L-Glutamine <=> Anthranilate + Pyruvate + L-Glutamate (R00986, EC 4.1.3.27). Catalysed by anthranilate synthase component I: BA022_13120; anthranilate synthase component II: BA022_13110.
(2) Anthranilate <=> N-(5-Phospho-D-ribosyl)anthranilate. N-(5-Phospho-D-ribosyl)anthranilate + Diphosphate <=> Anthranilate + 5-Phospho-alpha-D-ribose 1-diphosphate (R01073, EC 2.4.2.18). Catalysed by anthranilate phosphoribosyltransferase: BA022_13105.
(3) N-(5-Phospho-D-ribosyl)anthranilate <=> 1-(2-Carboxyphenylamino)-1-deoxy-D-ribulose 5-phosphate (R03509, EC 5.3.1.24). Catalysed by phosphoribosylanthranilate isomerase: BA022_00805.
(4) 1-(2-Carboxyphenylamino)-1-deoxy-D-ribulose 5-phosphate <=> Indoleglycerol phosphate. 1-(2-Carboxyphenylamino)-1-deoxy-D-ribulose 5-phosphate <=> Indoleglycerol phosphate + CO2 + H2O (R03508, EC 4.1.1.48). Catalysed by indole-3-glycerol phosphate synthase: trpC (BA022_13100).
(5) Indoleglycerol phosphate <=> L-Tryptophan. L-Serine + Indoleglycerol phosphate <=> L-Tryptophan + D-Glyceraldehyde 3-phosphate + H2O (R02722, EC 4.2.1.20). Catalysed by tryptophan synthase alpha chain: BA022_00795; tryptophan synthase beta chain: BA022_00800, BA022_05085.

Phenylalanine biosynthesis, chorismate => phenylpyruvate => phenylalanine (module M00024, complete in this genome):
(1) Chorismate <=> Prephenate (R01715, EC 5.4.99.5). Catalysed by chorismate mutase / prephenate dehydratase: BA022_07020.
(2) Prephenate => Phenylpyruvate. Prephenate <=> Phenylpyruvate + H2O + CO2 (R01373, EC 4.2.1.51). Catalysed by chorismate mutase / prephenate dehydratase: BA022_07020.
(3) Phenylpyruvate <=> L-Phenylalanine. L-Phenylalanine + 2-Oxoglutarate <=> Phenylpyruvate + L-Glutamate (R00694, EC 2.6.1.1, 2.6.1.57, 2.6.1.9). Catalysed by aspartate aminotransferase: BA022_14370; histidinol-phosphate aminotransferase: BA022_01070, BA022_11085; aromatic-amino-acid transaminase: BA022_05925.

Tyrosine biosynthesis, chorismate => HPP => tyrosine (module M00025, complete in this genome):
(1) Chorismate <=> Prephenate. Reaction R01715 (BA022_07020), as in step 1 of module M00024.
(2) Prephenate <=> 3-(4-Hydroxyphenyl)pyruvate. Prephenate + NAD+ <=> 3-(4-Hydroxyphenyl)pyruvate + CO2 + NADH + H+ (R01728, EC 1.3.1.12). Catalysed by prephenate dehydrogenase: BA022_07025.
(3) 3-(4-Hydroxyphenyl)pyruvate <=> L-Tyrosine. L-Tyrosine + 2-Oxoglutarate <=> 3-(4-Hydroxyphenyl)pyruvate + L-Glutamate (R00734, EC 2.6.1.1, 2.6.1.57, 2.6.1.9). Catalysed by aspartate aminotransferase: BA022_14370; histidinol-phosphate aminotransferase: BA022_01070, BA022_11085; aromatic-amino-acid transaminase: BA022_05925.

Further reactions:
* Prephenate => L-Arogenate. Oxaloacetate + L-Arogenate <=> L-Aspartate + Prephenate (R01731, EC 2.6.1.57). Catalysed by aromatic-amino-acid transaminase: BA022_05925.
* L-Arogenate => L-Phenylalanine. L-Arogenate <=> L-Phenylalanine + H2O + CO2 (R00691, EC 4.2.1.51). Catalysed by chorismate mutase / prephenate dehydratase: BA022_07020.
* Indoleglycerol phosphate <=> Indole. Indoleglycerol phosphate <=> Indole + D-Glyceraldehyde 3-phosphate (R02340, EC 4.2.1.20). Catalysed by tryptophan synthase alpha chain: BA022_00795; tryptophan synthase beta chain: BA022_00800, BA022_05085.
* Indole => L-Tryptophan. L-Serine + Indole <=> L-Tryptophan + H2O (R00674, EC 4.2.1.20). Catalysed by tryptophan synthase alpha chain: BA022_00795; tryptophan synthase beta chain: BA022_00800, BA022_05085.
* L-Phenylalanine => L-Tyrosine. Tetrahydrobiopterin + L-Phenylalanine + Oxygen <=> Dihydrobiopterin + L-Tyrosine + H2O (R01795, EC 1.14.16.1). Catalysed by phenylalanine-4-hydroxylase: BA022_12250.

Modules complete in this genome:
* Shikimate pathway, phosphoenolpyruvate + erythrose-4P => chorismate (M00022)
* Tryptophan biosynthesis, chorismate => tryptophan (M00023)
* Phenylalanine biosynthesis, chorismate => phenylpyruvate => phenylalanine (M00024)
* Tyrosine biosynthesis, chorismate => HPP => tyrosine (M00025)
